Organism: Anopheles darlingi. Proteins placed by automatic annotation (unreviewed entries).

Sub-pathway: acetoacetate and fumarate from L-phenylalanine
Step 1 of 6: phenylalanine 4-monooxygenase (EC 1.14.16.1). Genes: ADAC001298 (W5JVC1)
  (6R)-L-erythro-5,6,7,8-tetrahydrobiopterin + L-phenylalanine + O2 = (4aS,6R)-4a-hydroxy-L-erythro-5,6,7,8-tetrahydrobiopterin + L-tyrosine [RHEA:20273]
Step 2 of 6: tyrosine transaminase (EC 2.6.1.5); aromatic-amino-acid transaminase (EC 2.6.1.57). Genes: ADAC003740 (W5JMI5)
  L-tyrosine + 2-oxoglutarate = 3-(4-hydroxyphenyl)pyruvate + L-glutamate [RHEA:15093]
Step 4 of 6: homogentisate 1,2-dioxygenase (EC 1.13.11.5). Genes: ADAC006735 (W5JFE6)
  homogentisate + O2 = 4-maleylacetoacetate + H(+) [RHEA:15449]
Step 5 of 6: maleylacetoacetate isomerase (EC 5.2.1.2); glutathione transferase (EC 2.5.1.18). Genes: ADAC011163 (A0A2K6VB26)
  4-maleylacetoacetate = 4-fumarylacetoacetate [RHEA:14817]
  RX + glutathione = an S-substituted glutathione + a halide anion + H(+) [RHEA:16437]
Step 6 of 6: fumarylacetoacetase (EC 3.7.1.2). Genes: ADAC006576 (W5JCD0)
  4-fumarylacetoacetate + H2O = acetoacetate + fumarate + H(+) [RHEA:10244]

Pathway: L-phenylalanine degradation (amino-acid degradation) in Anopheles darlingi.
